# Pancreatic cancer - Pteropus alecto (black flying fox)
KEGG pathway pale05212
Organism: Pteropus alecto (black flying fox) (Eukaryotes > Animals > Mammals > Chiroptera)
The steps and any description are KEGG's general ones. This genome's genes are matched to them by orthology.
Class: Human Diseases > Cancer: specific types

Infiltrating ductal adenocarcinoma is the most common malignancy of the pancreas. When most investigators use the term 'pancreatic cancer' they are referring to pancreatic ductal adenocarcinoma (PDA). Normal duct epithelium progresses to infiltrating cancer through a series of histologically defined precursors (PanINs). The overexpression of HER-2/neu and activating point mutations in the K-ras gene occur early, inactivation of the p16 gene at an intermediate stage, and the inactivation of p53, SMAD4, and BRCA2 occur relatively late. Activated K-ras engages multiple effector pathways. Although EGF receptors are conventionally regarded as upstream activators of RAS proteins, they can also act as RAS signal transducers via RAS-induced autocrine activation of the EGFR family ligands. Moreover, PDA shows extensive genomic instability and aneuploidy. Telomere attrition and mutations in p53 and BRCA2 are likely to contribute to these phenotypes. Inactivation of the SMAD4 tumour suppressor gene leads to loss of the inhibitory influence of the transforming growth factor-beta signalling pathway.

Interactions and regulation (reference wiring, genes placed by orthology):
* Key: -> activation, -| inhibition, => induced expression, =| repressed expression, --- binding, -+- dissociation, ..> indirect effect, -/- lost interaction, ... state change.
* KRAS -> PIK3CB group (PIK3CB, PIK3CA, PIK3CD, PIK3R1, PIK3R2, 102891637 [PIK3R1_2_3]); BRAF/RAF1/ARAF; RALGDS
* BRAF/RAF1/ARAF -> MAP2K1 (phosphorylation)
* MAP2K1 -> MAPK3/MAPK1; MAPK10/MAPK9/MAPK8 (phosphorylation)
* RALGDS -> RALA/RALB
* RALA/RALB -> RALBP1; PLD1/PLD2
* PLD1/PLD2 -> Phosphatidate
* RALBP1 -| RAC1 group (RAC1, CDC42, RAC2, RAC3)
* Phosphatidylinositol-3,4,5-trisphosphate -> PIK3CB group; ARHGEF6; AKT3/AKT1/AKT2
* ARHGEF6 -> RAC1/RAC2/RAC3
* RAC1/RAC2/RAC3 -> NFKB1/RELA
* AKT3/AKT1/AKT2 -> CHUK/IKBKB/IKBKG (phosphorylation)
* AKT3/AKT1/AKT2 -| BAD; CASP9 (phosphorylation)
* BAD -| BCL2L1
* CHUK/IKBKB/IKBKG -> NFKB1/RELA
* TGFA -> EGFR
* EGFR --- ERBB2
* EGF -> EGFR
* the complex of ERBB2 + EGFR -> JAK1
* the complex of ERBB2 + EGFR ..> PIK3CB group
* PIK3CB group -> Phosphatidylinositol-3,4,5-trisphosphate
* AKT3/AKT1/AKT2 -> BCL2L1
* AKT3/AKT1/AKT2 ..> NFKB1/RELA
* AKT3/AKT1/AKT2 -> MTOR (phosphorylation)
* MTOR -> RPS6KB1/RPS6KB2
* NFKB1/RELA => VEGFA
* JAK1 -> STAT3; STAT1 (phosphorylation)
* STAT1 => VEGFA
* STAT3 => VEGFA
* 102896422 [CDKN2A] -+- CDK4/CDK6 (missing interaction)
* CDK4/CDK6 --- CCND1
* TP53 -/- CDKN1A; GADD45G/GADD45B/GADD45A; BAX; BAK1; DDB2; POLK
* the complex of CDK4/CDK6 + CCND1 phosphorylates RB1
* RB1 -+- E2F1/E2F2/E2F3
* TGFB1/TGFB2/TGFB3 -> the complex of TGFBR1 + TGFBR2
* the complex of TGFBR1 + TGFBR2 -> SMAD2/SMAD3 (phosphorylation)
* SMAD2/SMAD3 --- SMAD4
* TGFBR1 --- TGFBR2
* BRCA2 --- RAD51

Genes:
* PIK3CB (102880320): phosphatidylinositol 4,5-bisphosphate 3-kinase catalytic subunit beta isoform [K00922; EC 2.7.1.153]
* PIK3CA (102889227): phosphatidylinositol 4,5-bisphosphate 3-kinase catalytic subunit alpha isoform [K00922; EC 2.7.1.153]
* PIK3CD (102889576): LOW QUALITY PROTEIN: phosphatidylinositol 4,5-bisphosphate 3-kinase catalytic subunit delta isoform [K00922; EC 2.7.1.153]
* PLD1 (102884736): phospholipase D1 isoform X1 [K01115; EC 3.1.4.4]
* PLD2 (102894598): phospholipase D2 isoform X1 [K01115; EC 3.1.4.4]
* CDK4 (102894222): cyclin-dependent kinase 4 [K02089; EC 2.7.11.22]
* CDK6 (102896272): cyclin-dependent kinase 6 [K02091; EC 2.7.11.22]
* BAD (102877892): bcl2-associated agonist of cell death isoform X1 [K02158]
* BAX (102885135): apoptosis regulator BAX isoform X1 [K02159]
* NFKB1 (102880692): nuclear factor NF-kappa-B p105 subunit isoform X1 [K02580]
* PIK3R1 (102879163): phosphatidylinositol 3-kinase regulatory subunit alpha isoform X1 [K02649]
* PIK3R2 (102879453): phosphatidylinositol 3-kinase regulatory subunit beta [K02649]
* 102891637: phosphoinositide-3-kinase regulatory subunit alpha/beta/delta [K02649]
* POLK (102890888): DNA polymerase kappa isoform X1 [K03511; EC 2.7.7.7]
* EGF (102891552): pro-epidermal growth factor isoform X1 [K04357]
* EGFR (102893495): epidermal growth factor receptor [K04361; EC 2.7.10.1]
* BRAF (102878393): serine/threonine-protein kinase B-raf isoform X2 [K04365; EC 2.7.11.1]
* RAF1 (102893439): RAF proto-oncogene serine/threonine-protein kinase isoform X1 [K04366; EC 2.7.11.1]
* MAP2K1 (102897122): dual specificity mitogen-activated protein kinase kinase 1 isoform X1 [K04368; EC 2.7.12.2]
* MAPK3 (102885749): mitogen-activated protein kinase 3 [K04371; EC 2.7.11.24]
* MAPK1 (102895390): mitogen-activated protein kinase 1 [K04371; EC 2.7.11.24]
* TGFBR2 (102889618): TGF-beta receptor type-2 isoform X1 [K04388; EC 2.7.11.30]
* RAC1 (102897644): ras-related C3 botulinum toxin substrate 1 isoform X1 [K04392]
* CDC42 (102889114): cell division control protein 42 homolog [K04393]
* CASP9 (102878565): caspase-9 [K04399; EC 3.4.22.62]
* GADD45G (102878191): growth arrest and DNA damage-inducible protein GADD45 gamma [K04402]
* GADD45B (102885790): growth arrest and DNA damage-inducible protein GADD45 beta [K04402]
* GADD45A (102886440): growth arrest and DNA damage-inducible protein GADD45 alpha [K04402]
* MAPK10 (102885064): mitogen-activated protein kinase 10 isoform X5 [K04440; EC 2.7.11.24]
* MAPK9 (102890689): mitogen-activated protein kinase 9 isoform X1 [K04440; EC 2.7.11.24]
* MAPK8 (102892777): mitogen-activated protein kinase 8 isoform X1 [K04440; EC 2.7.11.24]
* TP53 (102889604): cellular tumor antigen p53 [K04451]
* AKT3 (102879337): RAC-gamma serine/threonine-protein kinase isoform X1 [K04456; EC 2.7.11.1]
* AKT1 (102885144): RAC-alpha serine/threonine-protein kinase isoform X1 [K04456; EC 2.7.11.1]
* AKT2 (102898305): LOW QUALITY PROTEIN: RAC-beta serine/threonine-protein kinase [K04456; EC 2.7.11.1]
* CHUK (102879469): inhibitor of nuclear factor kappa-B kinase subunit alpha [K04467; EC 2.7.11.10]
* RAD51 (102894016): DNA repair protein RAD51 homolog 1 [K04482]
* SMAD2 (102893928): mothers against decapentaplegic homolog 2 [K04500]
* SMAD4 (102886521): mothers against decapentaplegic homolog 4 [K04501]
* CCND1 (102885330): G1/S-specific cyclin-D1 [K04503]
* BCL2L1 (102887704): bcl-2-like protein 1 [K04570]
* TGFBR1 (102880759): TGF-beta receptor type-1 isoform X2 [K04674; EC 2.7.11.30]
* RPS6KB1 (102889369): ribosomal protein S6 kinase beta-1 isoform X1 [K04688; EC 2.7.11.1]
* RPS6KB2 (102891214): ribosomal protein S6 kinase beta-2 isoform X1 [K04688; EC 2.7.11.1]
* STAT3 (102884374): LOW QUALITY PROTEIN: signal transducer and activator of transcription 3 [K04692]
* RELA (102878395): transcription factor p65 [K04735]
* ERBB2 (102885300): LOW QUALITY PROTEIN: receptor tyrosine-protein kinase erbB-2 [K05083; EC 2.7.10.1]
* VEGFA (102890394): vascular endothelial growth factor A isoform X2 [K05448]
* ARHGEF6 (102885217): rho guanine nucleotide exchange factor 6 [K05729]
* RB1 (102893019): retinoblastoma-associated protein [K06618]
* E2F3 (102887239): transcription factor E2F3 isoform X1 [K06620]
* 102896422: cyclin-dependent kinase inhibitor 2A [K06621]
* CDKN1A (102894049): cyclin-dependent kinase inhibitor 1 [K06625]
* MTOR (102885092): serine/threonine-protein kinase mTOR [K07203; EC 2.7.11.1]
* IKBKB (102893261): inhibitor of nuclear factor kappa-B kinase subunit beta isoform X1 [K07209; EC 2.7.11.10]
* IKBKG (102880203): NF-kappa-B essential modulator isoform X1 [K07210]
* KRAS (102895590): GTPase KRas isoform X1 [K07827]
* RALA (102898811): ras-related protein Ral-A [K07834]
* RALB (102899030): ras-related protein Ral-B [K07835]
* RAC2 (102885507): ras-related C3 botulinum toxin substrate 2 [K07860]
* RAC3 (102887421): ras-related C3 botulinum toxin substrate 3 [K07861]
* RALGDS (102880177): ral guanine nucleotide dissociation stimulator [K08732]
* RALBP1 (102890515): RalA-binding protein 1 [K08773]
* TGFA (102887662): protransforming growth factor alpha isoform X1 [K08774]
* BRCA2 (102896802): breast cancer type 2 susceptibility protein [K08775]
* ARAF (102877877): serine/threonine-protein kinase A-Raf isoform X2 [K08845; EC 2.7.11.1]
* E2F2 (102884459): transcription factor E2F2 isoform X1 [K09389]
* DDB2 (102879479): DNA damage-binding protein 2 isoform X1 [K10140]
* JAK1 (102880365): tyrosine-protein kinase JAK1 isoform X1 [K11217; EC 2.7.10.2]
* STAT1 (102886603): signal transducer and activator of transcription 1-alpha/beta [K11220]
* TGFB1 (102884154): transforming growth factor beta-1 [K13375]
* TGFB2 (102881295): transforming growth factor beta-2 isoform X2 [K13376]
* TGFB3 (102893304): transforming growth factor beta-3 [K13377]
* BAK1 (102883540): bcl-2 homologous antagonist/killer [K14021]
* E2F1 (102895276): transcription factor E2F1 [K17454]
* SMAD3 (102895268): mothers against decapentaplegic homolog 3 [K23605]
